Type IVB secretion/DNA transfer system in Beutenbergia cavernae DSM 12333

Genome GCF_000023105.1 (Actinomycetota); 1 of 7 orthologous groups present.

- DotG, Type IVB secretion/DNA transfer system protein DotG/IcmE, contains pentapeptide repeats (COG1357): BCAV_RS00995 (WP_012725243.1, 205 aa), BCAV_RS07210 (WP_015881930.1, 228 aa), BCAV_RS18850 (WP_015884220.1, 280 aa)
Not found in this genome: DotC (COG6034), DotD (COG6035), DotE (COG6036), DotF (COG6037), DotH (COG6038), DotN (COG6039)
